Target: DHX38
Organism: Homo sapiens
Evidence: text mining, prediction, high-throughput screens or automatic expansion of pathway diagrams; not curated as such by hand
Identifier: Q92620
Protein name: Pre-mRNA-splicing factor ATP-dependent RNA helicase PRP16

Text-mined or predicted regulation:
- Transcription factors without a cited paper, each regulates transcription of DHX38: CTCF, EGR1, ETS1, FOS, FOXA1, HNF4A, STAT1 [PAZAR, DoRothEA confidence D]; E2F4 [ARACNe-GTEx, PAZAR, DoRothEA confidence D]; YY1 [ENCODE-proximal]